SLC-mediated transmembrane transport

Organism: Mus musculus
Source: Reactome R-MMU-425407; GO: transmembrane transport (GO:0055085)

Inferred computationally, by protein orthology, from the curated human pathway; names of forms and residue numbers follow that pathway's proteins.

PMID: 16211368, 9096318, 23506886, 17693766, 12568659, 18523892, 17439925, 12719981, 14624363, 25819438, 7989337, 14579113, 18400693, 16981043, 10334869, 19164095, 18195086, 15715662, 12883891

Parent pathway: Transport of small molecules
Sub-pathways:
- SLC-mediated transport of amino acids
- SLC-mediated transport of oligopeptides
- SLC-mediated transport of inorganic anions
- Transport of vitamins, nucleosides, and related molecules
- Metal ion SLC transporters
- SLC-mediated transport of neurotransmitters
- Cellular hexose transport
- Organic cation transport
- SLC-mediated transport of organic anions
- Inositol transporters

Genes (sub-pathways included) (229): Ahcyl2, Apod, Arl2, Arl2bp, Avp, Bsg, Calm1, Cp, Ctns, Emb, Fgf21, Heph, Lcn12, Lcn9, Pdzd11, Runx1, Slc10a6, Slc11a1, Slc11a2, Slc12a1, Slc12a2, Slc12a3, Slc12a4, Slc12a5, Slc12a6, Slc12a7, Slc13a1, Slc13a2, Slc13a3, Slc13a4, Slc13a5, Slc14a1, Slc14a2, Slc15a1, Slc15a3, Slc15a4, Slc16a1, Slc16a10, Slc16a2, Slc16a3, Slc16a7, Slc16a8, Slc17a1, Slc17a5, Slc17a6, Slc17a7, Slc17a8, Slc1a1, Slc1a2, Slc1a3, Slc1a4, Slc1a5, Slc1a6, Slc1a7, Slc20a1, Slc20a2, Slc22a1, Slc22a12, Slc22a15, Slc22a16, Slc22a2, Slc22a3, Slc22a4, Slc22a5, Slc22a6, Slc22a7, Slc22a8, Slc24a1, Slc24a2, Slc24a3, Slc24a4, Slc24a5, Slc25a1, Slc25a10, Slc25a11, Slc25a18, Slc25a22, Slc25a26, Slc25a29, Slc25a4, Slc25a5, Slc26a1, Slc26a11, Slc26a2, Slc26a3, Slc26a4, Slc26a6, Slc26a7, Slc26a9, Slc27a1, Slc27a4, Slc27a6, Slc28a1, Slc28a2, Slc28a3, Slc29a1, Slc29a2, Slc29a3, Slc29a4, Slc2a1, Slc2a10, Slc2a12, Slc2a13, Slc2a2, Slc2a3, Slc2a4, Slc2a6, Slc2a7, Slc2a8, Slc2a9, Slc30a1, Slc30a10, Slc30a5, Slc30a8, Slc31a1, Slc32a1, Slc33a1, Slc34a1, Slc34a2, Slc34a3, Slc35a1, Slc35a2, Slc35a3, Slc35b2, Slc35b3, Slc35b4, Slc35c1, Slc35d1, Slc35d2, Slc36a1, Slc36a2, Slc36a4, Slc38a1, Slc38a2, Slc38a3, Slc38a4, Slc38a5, Slc39a1, Slc39a14, Slc39a2, Slc39a3, Slc39a4, Slc39a6, Slc39a7, Slc39a8, Slc3a1, Slc3a2, Slc40a1, Slc41a1, Slc41a2, Slc43a1, Slc43a2, Slc44a1, Slc44a2, Slc44a3, Slc44a4, Slc44a5, Slc45a3, Slc47a1, Slc4a1, Slc4a10, Slc4a2, Slc4a3, Slc4a4, Slc4a5, Slc4a7, Slc4a8, Slc4a9, Slc50a1, Slc5a1, Slc5a10, Slc5a11, Slc5a12, Slc5a2, Slc5a3, Slc5a4a, Slc5a5, Slc5a6, Slc5a7, Slc5a8, Slc5a9, Slc60a2b, Slc67a1, Slc6a1, Slc6a11, Slc6a12, Slc6a13, Slc6a14, Slc6a15, Slc6a19, Slc6a2, Slc6a20a, Slc6a3, Slc6a4, Slc6a5, Slc6a6, Slc6a7, Slc6a9, Slc7a1, Slc7a10, Slc7a11, Slc7a3, Slc7a5, Slc7a6, Slc7a7, Slc7a8, Slc7a9, Slc8a1, Slc8a2, Slc8a3, Slc8b1, Slc9a1, Slc9a2, Slc9a3, Slc9a4, Slc9a5, Slc9a6, Slc9a7, Slc9a8, Slc9a9, Slco1a4, Slco1b2, Slco1c1, Slco2a1, Slco2b1, Slco3a1, Slco4a1, Slco4c1, Sri